Citric acid cycle in Pirellula staleyi DSM 6068
Subsystem of AGORA2 Pirellula staleyi DSM 6068, a genome-scale metabolic model of Pirellula staleyi DSM 6068, version 2.01. It holds 14 reactions and 15 genes.
Reactions are grouped by the subsystem they have in other AGORA2 strains.

- Citrate <-> cis-Aconitate + Water in the cytoplasm. aconitase (half-reaction A, Citrate hydro-lyase) (EC 4.2.1.3), encoded by unknown gene and PSTA_RS11075. MetaNetX MNXR443.
- cis-Aconitate + Water <-> Isocitrate in the cytoplasm. aconitase (half-reaction B, Isocitrate hydro-lyase) (EC 4.2.1.3), encoded by PSTA_RS11075 and unknown gene. MetaNetX MNXR30609.
- Citrate + Coenzyme A + proton <-> Acetyl-CoA + Water + Oxaloacetate in the cytoplasm. Oxaloacetate synthase, reversible (EC 2.3.3.1, 2.3.3.3, 4.1.3.7), encoded by PSTA_RS09455. MetaNetX MNXR1298.
- L-malate + Nicotinamide adenine dinucleotide <-> proton + Nicotinamide adenine dinucleotide - reduced + Oxaloacetate in the cytoplasm. Malate Dehydrogenase (EC 1.1.1.299, 1.1.1.37), encoded by PSTA_RS21325. Rhea 21435; KEGG R00342; MetaNetX MNXR101439.
- ATP + Oxaloacetate -> ADP + Carbon dioxide + Phosphoenolpyruvate in the cytoplasm. phosphoenolpyruvate carboxykinase (EC 4.1.1.49), encoded by PSTA_RS07595 or PSTA_RS11225.
- Flavin adenine dinucleotide reduced + Ubiquinone-8 <-> Flavin adenine dinucleotide oxidized + Ubiquinol-8 in the cytoplasm. succinate dehyrdogenase (EC 1.3.99.1), encoded by (PSTA_RS04265 and PSTA_RS04270) or PSTA_RS04260. MetaNetX MNXR84240.
- Fumarate + Menaquinol 8 -> Menaquinone 8 + Succinate in the cytoplasm. fumarate reductase (EC 1.3.99.1), encoded by PSTA_RS04265 or (PSTA_RS24585 and unknown genes and PSTA_RS04260) or (PSTA_RS04265 and PSTA_RS04270). MetaNetX MNXR26704.
- Flavin adenine dinucleotide oxidized + Succinate <-> Flavin adenine dinucleotide reduced + Fumarate in the cytoplasm. succinate dehydrogenase (EC 1.3.5.2), encoded by (PSTA_RS04270 and PSTA_RS04265 and PSTA_RS04260) or PSTA_RS24585. MetaNetX MNXR82874.
- 2-Demethylmenaquinol 8 + Fumarate -> 2-Demethylmenaquinone 8 + Succinate in the cytoplasm. fumarate reductase (EC 1.3.99.1), encoded by PSTA_RS04265 or (unknown gene and PSTA_RS04260 and PSTA_RS24585 and unknown genes or (PSTA_RS04270 and PSTA_RS04265). MetaNetX MNXR69006.
- Ubiquinone-8 + Succinate -> Fumarate + Ubiquinol-8 in the cytoplasm. succinate dehydrogenase (irreversible) (EC 1.3.5.2), encoded by PSTA_RS04265 or (PSTA_RS04260 and unknown gene and PSTA_RS24585 and unknown genes or (PSTA_RS04265 and PSTA_RS04270). MetaNetX MNXR69008.
- Fumarate + Ubiquinol-8 -> Ubiquinone-8 + Succinate in the cytoplasm. fumarate reductase (EC 1.3.99.1), no gene assigned.
- ATP + Coenzyme A + Succinate <-> ADP + hydrogenphosphate + Succinyl-CoA in the cytoplasm. succinyl-CoA synthetase (ADP-forming) (EC 6.2.1.5), encoded by (PSTA_RS21305 or PSTA_RS04080) and PSTA_RS21300. MetaNetX MNXR4958.
- Carbon dioxide + Reduced ferredoxin + Succinyl-CoA <-> 2-Oxoglutarate + Coenzyme A + Oxidized ferredoxin + proton in the cytoplasm. 2-oxoglutarate synthase (rev) (EC 1.2.7.3), encoded by PSTA_RS03970 or PSTA_RS03975. MetaNetX MNXR84838.
- Fumarate + Water <-> L-malate in the cytoplasm. Fumarase (EC 4.2.1.2), encoded by PSTA_RS03885. Rhea 12463; KEGG R01082; MetaNetX MNXR99705.